[NiFe] hydrogenase maturation in Pseudodesulfovibrio mercurii

Class: Protein modification. Proteins placed by automatic annotation (unreviewed entries).

Member. Genes: DND132_1112 (F0JBT2)
  C-terminal L-cysteinyl-[HypE protein] + carbamoyl phosphate + ATP + H2O = C-terminal S-carboxamide-L-cysteinyl-[HypE protein] + AMP + phosphate + diphosphate + H(+) [RHEA:55636]
